# RNA processing > RNA modification > adenosine deamination > TAD2-TAD3 tRNA adenosine deaminase complex > component TAD2

Organism: Fragaria vesca
Source: MapMan bin assignment (PLAZA 5.0)

Genes assigned to this bin (2):
- FvH4_4g07280
- FvH4_5g15360

Identifier: 16.5.1.2.1
Parent bin: RNA processing > RNA modification > adenosine deamination > TAD2-TAD3 tRNA adenosine deaminase complex
